Peptidoglycan recycling in Inhella inkyongensis

Class: Cell wall biogenesis. Proteins placed by automatic annotation (unreviewed entries).

Member: anhydro-N-acetylmuramic acid kinase (EC 2.7.1.170). Genes: anmK (HNQ51_001971, A0A840S0P9)
  1,6-anhydro-N-acetyl-beta-muramate + ATP + H2O = N-acetyl-D-muramate 6-phosphate + ADP + H(+) [RHEA:24952]
Member: UDP-N-acetylmuramate L-alanyl-gamma-D-glutamyl-meso-2,6-diaminoheptanedioate ligase (EC 6.3.2.45). Genes: mpl (HNQ51_000799, A0A840S360)
  UDP-N-acetyl-alpha-D-muramate + L-alanyl-gamma-D-glutamyl-meso-2,6-diaminopimelate + ATP = UDP-N-acetyl-alpha-D-muramoyl-L-alanyl-gamma-D-glutamyl-meso-2,6-diaminopimelate + ADP + phosphate + H(+) [RHEA:29563]
Other members. Genes: nagZ (HNQ51_001698, A0A840S6G9)
